Pathway: Biosynthesis of unsaturated fatty acids - Mycolicibacter hiberniae
KEGG pathway mhib01040
Organism: Mycolicibacter hiberniae (Prokaryotes > Bacteria > Actinomycetota > Mycolicibacter)
Genes are placed on KEGG's reference pathway by orthology. The organism may not use every step.
Class: Metabolism > Lipid metabolism

[Reactions]
  (6Z,9Z,12Z,15Z,18Z,21Z)-Tetracosahexaenoyl-CoA => (2E,6Z,9Z,12Z,15Z,18Z,21Z)-Tetracosaheptaenoyl-CoA. (6Z,9Z,12Z,15Z,18Z,21Z)-Tetracosahexaenoyl-CoA + Oxygen <=> (2E,6Z,9Z,12Z,15Z,18Z,21Z)-Tetracosaheptaenoyl-CoA + Hydrogen peroxide (R07934, EC 1.3.3.6). Catalysed by acyl-CoA oxidase: MHIB_10270.
  (6Z,9Z,12Z,15Z,18Z)-Tetracosapentaenoyl-CoA => (2E,6Z,9Z,12Z,15Z,18Z)-Tetracosahexaenoyl-CoA. (6Z,9Z,12Z,15Z,18Z)-Tetracosapentaenoyl-CoA + Oxygen <=> (2E,6Z,9Z,12Z,15Z,18Z)-Tetracosahexaenoyl-CoA + Hydrogen peroxide (R07950, EC 1.3.3.6). Catalysed by acyl-CoA oxidase: MHIB_10270.
  Palmitoyl-CoA => Hexadecanoic acid. Palmitoyl-CoA + H2O <=> CoA + Hexadecanoic acid (R01274, EC 3.1.2.20). Catalysed by acyl-CoA thioesterase II: tesB (MHIB_00820), tesB1 (MHIB_15860), tesB2 (MHIB_18440), MHIB_33940, MHIB_35390, MHIB_37170.
  Octadecanoyl-[acyl-carrier protein] => Oleoyl-[acyl-carrier protein]. Octadecanoyl-[acyl-carrier protein] + 2 Reduced ferredoxin + Oxygen + 2 H+ <=> Oleoyl-[acyl-carrier protein] + 2 Oxidized ferredoxin + 2 H2O (R03370, EC 1.14.19.2). Catalysed by acyl-[acyl-carrier protein] desaturase: MHIB_03640, MHIB_29230; acyl-[acyl-carrier protein] desaturase: desA2 (MHIB_05990).
  Links Stearoyl-CoA and Oleoyl-CoA. Stearoyl-CoA + NADPH + H+ + Oxygen <=> Oleoyl-CoA + NADP+ + 2 H2O (R12048, EC 1.14.19.-). Catalysed by NADPH-dependent stearoyl-CoA 9-desaturase: desA3_1 (MHIB_03560), desA3_2 (MHIB_23730), MHIB_34200.
